# C1QC
Organism: Sus scrofa

Receptors in cell-cell communication lists:
ADCY5: listed by ConnectomeDB2025; inferred from the human pair; PMID 32894219
ADGRB1: listed by ConnectomeDB2025; inferred from the human pair; PMID 32894219
CD44: listed by ConnectomeDB2025; inferred from the human pair; PMID 32894219
GPR62: listed by ConnectomeDB2025; inferred from the human pair; PMID 32894219
LOC100515837: listed by ConnectomeDB2025; inferred from the human pair; PMID 28325905
MET (Hepatocyte growth factor receptor): listed by ConnectomeDB2025; inferred from the human pair; PMID 32894219
SIGLEC5: listed by ConnectomeDB2025; inferred from the human pair; PMID 28325905